A KEGG organism pathway
Organism: Spirosoma aureum (Prokaryotes > Bacteria > Bacteroidota > Spirosoma)
Genes are placed on KEGG's reference pathway by orthology. The organism may not use every step.

## Reaction sequence 1 (genes listed for only part of it)
1) Chorismate <=> Isochorismate (R01717, EC 5.4.4.2). Catalysed by isochorismate synthase: G8759_30450.
2) Isochorismate => 2-Succinyl-5-enolpyruvyl-6-hydroxy-3-cyclohexene-1-carboxylate. Isochorismate + 2-Oxoglutarate <=> 2-Succinyl-5-enolpyruvyl-6-hydroxy-3-cyclohexene-1-carboxylate + CO2 (R08165, EC 2.2.1.9). Catalysed by 2-succinyl-5-enolpyruvyl-6-hydroxy-3-cyclohexene-1-carboxylate synthase: menD (G8759_19140).
3) 2-Succinyl-5-enolpyruvyl-6-hydroxy-3-cyclohexene-1-carboxylate => (1R,6R)-6-Hydroxy-2-succinylcyclohexa-2,4-diene-1-carboxylate. Reaction R08166. No gene is listed for this step.
4) (1R,6R)-6-Hydroxy-2-succinylcyclohexa-2,4-diene-1-carboxylate => 2-Succinylbenzoate. 2-Succinylbenzoate + H2O <=> (1R,6R)-6-Hydroxy-2-succinylcyclohexa-2,4-diene-1-carboxylate (R04031, EC 4.2.1.113). Catalysed by o-succinylbenzoate synthase: G8759_24750.
5) 2-Succinylbenzoate => 2-Succinylbenzoyl-CoA. ATP + 2-Succinylbenzoate + CoA <=> AMP + Diphosphate + 2-Succinylbenzoyl-CoA (R04030, EC 6.2.1.26). Catalysed by o-succinylbenzoate---CoA ligase: G8759_15985.
6) 2-Succinylbenzoyl-CoA <=> 1,4-Dihydroxy-2-naphthoyl-CoA. 2-Succinylbenzoyl-CoA <=> 1,4-Dihydroxy-2-naphthoyl-CoA + H2O (R07263, EC 4.1.3.36). Catalysed by naphthoate synthase: menB (G8759_15970).
7) 1,4-Dihydroxy-2-naphthoyl-CoA => 1,4-Dihydroxy-2-naphthoate. 1,4-Dihydroxy-2-naphthoyl-CoA + H2O <=> 1,4-Dihydroxy-2-naphthoate + CoA (R07262, EC 3.1.2.28). Catalysed by 1,4-dihydroxy-2-naphthoyl-CoA hydrolase: G8759_30770.
8) 1,4-Dihydroxy-2-naphthoate + all-trans-Polyprenyl diphosphate => Demethylmenaquinol. all-trans-Polyprenyl diphosphate + 1,4-Dihydroxy-2-naphthoate <=> Demethylmenaquinol + Diphosphate + CO2 (R10757, EC 2.5.1.74). Catalysed by 1,4-dihydroxy-2-naphthoate polyprenyltransferase: G8759_07275.
9) Demethylmenaquinol => Menaquinol. Demethylmenaquinol + S-Adenosyl-L-methionine <=> Menaquinol + S-Adenosyl-L-homocysteine (R09736, EC 2.1.1.163). Catalysed by demethylmenaquinone methyltransferase / 2-methoxy-6-polyprenyl-1,4-benzoquinol methylase: ubiE (G8759_06245).

## Further reactions
* 2-Methoxy-6-all-trans-polyprenyl-1,4-benzoquinol => 5-Methoxy-2-methyl-3-(all-trans-polyprenyl)benzene-1,4-diol. S-Adenosyl-L-methionine + 2-Methoxy-6-all-trans-polyprenyl-1,4-benzoquinol <=> S-Adenosyl-L-homocysteine + 5-Methoxy-2-methyl-3-(all-trans-polyprenyl)benzene-1,4-diol (R09737, EC 2.1.1.201). Catalysed by demethylmenaquinone methyltransferase / 2-methoxy-6-polyprenyl-1,4-benzoquinol methylase: ubiE.
* Phylloquinone => Phylloquinol. Phylloquinone + NADH + H+ <=> Phylloquinol + NAD+ (R03816, EC 1.6.5.2). Catalysed by NAD(P)H dehydrogenase (quinone): G8759_15190, G8759_22180; NAD(P)H dehydrogenase (quinone): G8759_27780.
* Menaquinone => Menaquinol. Menaquinone + H+ + NADH <=> Menaquinol + NAD+ (R02964, EC 1.6.5.2). Catalysed by NAD(P)H dehydrogenase (quinone): G8759_15190, G8759_22180; NAD(P)H dehydrogenase (quinone): G8759_27780.
* 3-(4-Hydroxyphenyl)pyruvate => Homogentisate. 3-(4-Hydroxyphenyl)pyruvate + Oxygen <=> Homogentisate + CO2 (R02521, EC 1.13.11.27). Catalysed by 4-hydroxyphenylpyruvate dioxygenase: hppD (G8759_06090).
* 2-Polyprenyl-6-methoxy-1,4-benzoquinone + S-Adenosyl-L-methionine <=> 2-Polyprenyl-3-methyl-6-methoxy-1,4-benzoquinone + S-Adenosyl-L-homocysteine (R08774). Catalysed by demethylmenaquinone methyltransferase / 2-methoxy-6-polyprenyl-1,4-benzoquinol methylase: ubiE.

Name of this pathway: Ubiquinone and other terpenoid-quinone biosynthesis - Spirosoma aureum
KEGG pathway spib00130
Class: Metabolism > Metabolism of cofactors and vitamins

Ubiquinone (UQ), also called coenzyme Q, and plastoquinone (PQ) are electron carriers in oxidative phosphorylation and photosynthesis, respectively. The quinoid nucleus of ubiquinone is derived from the shikimate pathway; 4-hydroxybenzoate is directly formed from chorismate in bacteria, while it can be formed from either chorismate or tyrosine in yeast. The following biosynthesis of terpenoid moiety involves reactions of prenylation, decarboxylation, and three hydroxylations alternating with three methylations. The order of these reactions are somewhat different between bacteria and yeast. Phylloquinone (vitamin K1), menaquinone (vitamin K2), and tocopherol (vitamin E) are fat-soluble vitamins. Phylloquinone is a compound present in all photosynthetic plants serving as a cofactor for photosystem I-mediated electron transport. Menaquinone is an obligatory component of the electron-transfer pathway in bacteria.
